Glutamine biosynthesis in Berryella intestinalis 68-1-3

Genome GCF_000814825.1 (Actinomycetota); 3 of 6 orthologous groups present.

- GdhA, Glutamate dehydrogenase (COG0334; EC 1.4.1.2;EC 1.4.1.4): JI75_RS02045 (WP_039688360.1, 443 aa)
- GlnA, Glutamine synthetase (COG0174; EC 6.3.1.2): JI75_RS05905 (WP_039689507.1, 447 aa)
- GltD, NADPH-dependent glutamate synthase small chain (COG0493; EC 1.4.1.13): JI75_RS02185 (WP_039688395.1, 612 aa), JI75_RS04950 (WP_039689227.1, 737 aa), JI75_RS06455 (WP_039689646.1, 409 aa)
Not found in this genome: GltB1 (COG0067), GltB2 (COG0069), GltB3 (COG0070)
